Pathway: Ribosome biogenesis in eukaryotes - Mytilus californianus (California mussel)
KEGG pathway mcaf03008
Organism: Mytilus californianus (California mussel) (Eukaryotes > Animals > other Protostomes > Mollusks)
The steps and any description are KEGG's general ones. This genome's genes are matched to them by orthology.
Class: Genetic Information Processing > Translation

## Genes
* 127729760: casein kinase II subunit beta [K03115]
* 127702530: casein kinase II subunit alpha [K03097; EC 2.7.11.1]
* 127733013: nucleolar protein 6-like isoform X1 [K14544]
* 127709383: ribosomal RNA-processing protein 7 homolog A-like [K14545]
* 127734802: U3 small nucleolar RNA-associated protein 15 homolog [K14549]
* 127714875: U3 small nucleolar RNA-associated protein 18 homolog isoform X1 [K14553]
* 127727673: WD repeat-containing protein 36-like [K14554]
* 127708656: transducin beta-like protein 3 [K14555]
* 127715548: periodic tryptophan protein 2 homolog [K14558]
* 127734603: U3 small nucleolar ribonucleoprotein protein MPP10-like [K14559]
* 127728263: U3 small nucleolar ribonucleoprotein protein IMP3-like [K14560]
* 127706960: U3 small nucleolar ribonucleoprotein protein IMP4-like [K14561]
* 127702465: rRNA 2'-O-methyltransferase fibrillarin-like [K14563; EC 2.1.1.-]
* 127734519: nucleolar protein 56-like [K14564]
* 127718451: nucleolar protein 58-like [K14565]
* 127709273: NHP2-like protein 1 [K12845]
* 127737645: H/ACA ribonucleoprotein complex subunit DKC1-like [K11131; EC 5.4.99.-]
* 127733322: H/ACA ribonucleoprotein complex subunit 2-like protein [K11129]
* 127707890: H/ACA ribonucleoprotein complex subunit 1-like [K11128]
* 127732731: rRNA-processing protein FCF1 homolog isoform X1 [K14566]
* 127729203: ribonuclease 3-like [K03685; EC 3.1.26.3]
* 127710605: ribosomal RNA small subunit methyltransferase NEP1-like [K14568; EC 2.1.1.260]
* 127708877: ribosome biogenesis protein BMS1 homolog [K14569]
* 127705181: LOW QUALITY PROTEIN: RNA cytidine acetyltransferase-like [K14521; EC 2.3.1.-]
* 127724732: RNA 3'-terminal phosphate cyclase-like protein [K11108]
* 127700791: ribonuclease P protein subunit p29-like [K03538; EC 3.1.26.5]
* 127730914: ribonuclease P protein subunit p25-like protein [K14525; EC 3.1.26.5]
* 127739204: ribonuclease P protein subunit p20-like [K14527; EC 3.1.26.5]
* 127732928: oligoribonuclease, mitochondrial-like [K13288; EC 3.1.-.-]
* 127719659: 5'-3' exoribonuclease 1-like isoform X1 [K12618; EC 3.1.13.-]
* 127738108: 5'-3' exoribonuclease 2-like isoform X1 [K12619; EC 3.1.13.-]
* 127729116: GTP-binding protein 4-like [K06943]
* 127711877: uncharacterized protein LOC127711877 [K14537]
* 127721748: guanine nucleotide-binding protein-like 3 homolog [K14538]
* 127739436: nuclear valosin-containing protein-like isoform X1 [K14571]
* 127702718: RNA-binding protein NOB1-like [K11883]
* 127712527: GTP-binding nuclear protein Ran [K07936]
* 127698601: exportin-1-like [K14290]
* 127722998: 60S ribosomal export protein NMD3-like [K07562]
* 127698945: nuclear RNA export factor 1-like isoform X1 [K14284]
* 127714825: NTF2-related export protein 2-like [K14285]
* 127701690: eukaryotic translation initiation factor 6 [K03264]
* 127711633: ribosome maturation protein SBDS-like [K14574]
* 127734372: elongation factor-like GTPase 1 isoform X1 [K14536; EC 3.6.5.-]
* 127719844: large subunit GTPase 1 homolog [K14539; EC 3.6.1.-]
* 127714114: ribosome biogenesis protein SPATA5-like [K14575]
* 127736025: adenylate kinase isoenzyme 6-like [K18532; EC 2.7.4.3]
* 127725885: serine/threonine-protein kinase RIO1-like isoform X1 [K07178; EC 2.7.11.1]
* 127734071: serine/threonine-protein kinase RIO2-like [K07179; EC 2.7.11.1]
* 127699881: small subunit ribosomal RNA [K01979]
* 127722881: small subunit ribosomal RNA [K01979]
* 127732463: small subunit ribosomal RNA [K01979]
* 127699880: 5.8S ribosomal RNA [K01986]
* 127716732: 5.8S ribosomal RNA [K01986]
* 127722479: 5.8S ribosomal RNA [K01986]
* 127722880: 5.8S ribosomal RNA [K01986]
* 127732032: 5.8S ribosomal RNA [K01986]
* 127732462: 5.8S ribosomal RNA [K01986]
* 127732892: 5.8S ribosomal RNA [K01986]
* 127699882: large subunit ribosomal RNA [K01982]
* 127732464: large subunit ribosomal RNA [K01982]
* 127713123: 5S ribosomal RNA [K01981]
* 127713124: 5S ribosomal RNA [K01981]
* 127713125: 5S ribosomal RNA [K01981]
* 127713126: 5S ribosomal RNA [K01981]
* 127713127: 5S ribosomal RNA [K01981]
* 127713128: 5S ribosomal RNA [K01981]
* 127713129: 5S ribosomal RNA [K01981]
* 127713130: 5S ribosomal RNA [K01981]
* 127713131: 5S ribosomal RNA [K01981]
* 127713132: 5S ribosomal RNA [K01981]
* 127713133: 5S ribosomal RNA [K01981]
* 127713134: 5S ribosomal RNA [K01981]
* 127713135: 5S ribosomal RNA [K01981]
* 127713136: 5S ribosomal RNA [K01981]
* 127713137: 5S ribosomal RNA [K01981]
* 127713139: 5S ribosomal RNA [K01981]
* 127713140: 5S ribosomal RNA [K01981]
* 127713141: 5S ribosomal RNA [K01981]
* 127713142: 5S ribosomal RNA [K01981]
* 127713143: 5S ribosomal RNA [K01981]
* 127713144: 5S ribosomal RNA [K01981]
* 127713145: 5S ribosomal RNA [K01981]
* 127713152: 5S ribosomal RNA [K01981]
* 127713153: 5S ribosomal RNA [K01981]
* 127714526: 5S ribosomal RNA [K01981]
* 127714534: 5S ribosomal RNA [K01981]
* 127714543: 5S ribosomal RNA [K01981]
* 127714549: 5S ribosomal RNA [K01981]
* 127714555: 5S ribosomal RNA [K01981]
* 127714561: 5S ribosomal RNA [K01981]
* 127714569: 5S ribosomal RNA [K01981]
* 127714579: 5S ribosomal RNA [K01981]
* 127714584: 5S ribosomal RNA [K01981]
* 127714588: 5S ribosomal RNA [K01981]
* 127714594: 5S ribosomal RNA [K01981]
* 127714602: 5S ribosomal RNA [K01981]
* 127714610: 5S ribosomal RNA [K01981]
* 127714615: 5S ribosomal RNA [K01981]
* 127714621: 5S ribosomal RNA [K01981]
* 127714631: 5S ribosomal RNA [K01981]
* 127714637: 5S ribosomal RNA [K01981]
* 127714643: 5S ribosomal RNA [K01981]
* 127714649: 5S ribosomal RNA [K01981]
* 127714654: 5S ribosomal RNA [K01981]
* 127714659: 5S ribosomal RNA [K01981]
* 127714663: 5S ribosomal RNA [K01981]
* 127714669: 5S ribosomal RNA [K01981]
* 127714678: 5S ribosomal RNA [K01981]
* 127714684: 5S ribosomal RNA [K01981]
* 127714690: 5S ribosomal RNA [K01981]
* 127714695: 5S ribosomal RNA [K01981]
* 127714704: 5S ribosomal RNA [K01981]
* 127714714: 5S ribosomal RNA [K01981]
* 127714717: 5S ribosomal RNA [K01981]
* 127714724: 5S ribosomal RNA [K01981]
* 127714730: 5S ribosomal RNA [K01981]
* 127714738: 5S ribosomal RNA [K01981]
* 127714743: 5S ribosomal RNA [K01981]
* 127714749: 5S ribosomal RNA [K01981]
* 127714759: 5S ribosomal RNA [K01981]
* 127714768: 5S ribosomal RNA [K01981]
* 127714775: 5S ribosomal RNA [K01981]
* 127714782: 5S ribosomal RNA [K01981]
* 127714791: 5S ribosomal RNA [K01981]
* 127714799: 5S ribosomal RNA [K01981]
* 127714804: 5S ribosomal RNA [K01981]
* 127714813: 5S ribosomal RNA [K01981]
* 127714818: 5S ribosomal RNA [K01981]
* 127714824: 5S ribosomal RNA [K01981]
* 127714832: 5S ribosomal RNA [K01981]
* 127714839: 5S ribosomal RNA [K01981]
* 127714843: 5S ribosomal RNA [K01981]
* 127714852: 5S ribosomal RNA [K01981]
* 127714858: 5S ribosomal RNA [K01981]
* 127714864: 5S ribosomal RNA [K01981]
* 127714870: 5S ribosomal RNA [K01981]
* 127714876: 5S ribosomal RNA [K01981]
* 127714881: 5S ribosomal RNA [K01981]
* 127714890: 5S ribosomal RNA [K01981]
* 127714899: 5S ribosomal RNA [K01981]
* 127714905: 5S ribosomal RNA [K01981]
* 127714912: 5S ribosomal RNA [K01981]
* 127714920: 5S ribosomal RNA [K01981]
* 127714926: 5S ribosomal RNA [K01981]
* 127714935: 5S ribosomal RNA [K01981]
* 127714940: 5S ribosomal RNA [K01981]
* 127714947: 5S ribosomal RNA [K01981]
* 127714952: 5S ribosomal RNA [K01981]
* 127714958: 5S ribosomal RNA [K01981]
* 127714965: 5S ribosomal RNA [K01981]
* 127714970: 5S ribosomal RNA [K01981]
* 127714974: 5S ribosomal RNA [K01981]
* 127714980: 5S ribosomal RNA [K01981]
* 127714982: 5S ribosomal RNA [K01981]
* 127714988: 5S ribosomal RNA [K01981]
* 127714996: 5S ribosomal RNA [K01981]
* 127714997: 5S ribosomal RNA [K01981]
* 127715006: 5S ribosomal RNA [K01981]
* 127715013: 5S ribosomal RNA [K01981]
* 127715020: 5S ribosomal RNA [K01981]
* 127715030: 5S ribosomal RNA [K01981]
* 127715035: 5S ribosomal RNA [K01981]
* 127715038: 5S ribosomal RNA [K01981]
* 127715046: 5S ribosomal RNA [K01981]
* 127715053: 5S ribosomal RNA [K01981]
* 127715059: 5S ribosomal RNA [K01981]
* 127715065: 5S ribosomal RNA [K01981]
* 127715068: 5S ribosomal RNA [K01981]
* 127715072: 5S ribosomal RNA [K01981]
* 127715078: 5S ribosomal RNA [K01981]
* 127715084: 5S ribosomal RNA [K01981]
* 127715088: 5S ribosomal RNA [K01981]
* 127715092: 5S ribosomal RNA [K01981]
* 127715097: 5S ribosomal RNA [K01981]
* 127715103: 5S ribosomal RNA [K01981]
* 127715109: 5S ribosomal RNA [K01981]
* 127715117: 5S ribosomal RNA [K01981]
* 127715124: 5S ribosomal RNA [K01981]
* 127715126: 5S ribosomal RNA [K01981]
* 127715128: 5S ribosomal RNA [K01981]
* 127715132: 5S ribosomal RNA [K01981]
* 127715141: 5S ribosomal RNA [K01981]
* 127715149: 5S ribosomal RNA [K01981]
* 127715156: 5S ribosomal RNA [K01981]
* 127715158: 5S ribosomal RNA [K01981]
* 127715161: 5S ribosomal RNA [K01981]
* 127715164: 5S ribosomal RNA [K01981]
* 127715170: 5S ribosomal RNA [K01981]
* 127715176: 5S ribosomal RNA [K01981]
* 127715183: 5S ribosomal RNA [K01981]
* 127715190: 5S ribosomal RNA [K01981]
* 127715200: 5S ribosomal RNA [K01981]
* 127715211: 5S ribosomal RNA [K01981]
* 127715217: 5S ribosomal RNA [K01981]
* 127715222: 5S ribosomal RNA [K01981]
* 127715227: 5S ribosomal RNA [K01981]
* 127715235: 5S ribosomal RNA [K01981]
* 127715240: 5S ribosomal RNA [K01981]
* 127715246: 5S ribosomal RNA [K01981]
* 127715254: 5S ribosomal RNA [K01981]
* 127715257: 5S ribosomal RNA [K01981]
* 127715262: 5S ribosomal RNA [K01981]
* 127715266: 5S ribosomal RNA [K01981]
* 127715271: 5S ribosomal RNA [K01981]
* 127715276: 5S ribosomal RNA [K01981]
* 127715282: 5S ribosomal RNA [K01981]
* 127715287: 5S ribosomal RNA [K01981]
* 127715290: 5S ribosomal RNA [K01981]
* 127715297: 5S ribosomal RNA [K01981]
* 127715306: 5S ribosomal RNA [K01981]
* 127715312: 5S ribosomal RNA [K01981]
* 127715318: 5S ribosomal RNA [K01981]
* 127715326: 5S ribosomal RNA [K01981]
* 127715333: 5S ribosomal RNA [K01981]
* 127715341: 5S ribosomal RNA [K01981]
* 127715344: 5S ribosomal RNA [K01981]
* 127715346: 5S ribosomal RNA [K01981]
* 127715347: 5S ribosomal RNA [K01981]
* 127715354: 5S ribosomal RNA [K01981]
* 127715360: 5S ribosomal RNA [K01981]
* 127715367: 5S ribosomal RNA [K01981]
* 127715378: 5S ribosomal RNA [K01981]
* 127715380: 5S ribosomal RNA [K01981]
* 127715382: 5S ribosomal RNA [K01981]
* 127715387: 5S ribosomal RNA [K01981]
* 127715393: 5S ribosomal RNA [K01981]
* 127715398: 5S ribosomal RNA [K01981]
* 127715404: 5S ribosomal RNA [K01981]
* 127715412: 5S ribosomal RNA [K01981]
* 127715419: 5S ribosomal RNA [K01981]
* 127715424: 5S ribosomal RNA [K01981]
* 127715429: 5S ribosomal RNA [K01981]
* 127715431: 5S ribosomal RNA [K01981]
* 127715438: 5S ribosomal RNA [K01981]
* 127715445: 5S ribosomal RNA [K01981]
* 127715452: 5S ribosomal RNA [K01981]
* 127715455: 5S ribosomal RNA [K01981]
* 127715458: 5S ribosomal RNA [K01981]
* 127715464: 5S ribosomal RNA [K01981]
* 127715466: 5S ribosomal RNA [K01981]
* 127715468: 5S ribosomal RNA [K01981]
* 127715475: 5S ribosomal RNA [K01981]
* 127715481: 5S ribosomal RNA [K01981]
* 127715487: 5S ribosomal RNA [K01981]
* 127715496: 5S ribosomal RNA [K01981]
* 127715501: 5S ribosomal RNA [K01981]
* 127715508: 5S ribosomal RNA [K01981]
* 127715515: 5S ribosomal RNA [K01981]
* 127715521: 5S ribosomal RNA [K01981]
* 127715525: 5S ribosomal RNA [K01981]
* 127715531: 5S ribosomal RNA [K01981]
* 127715533: 5S ribosomal RNA [K01981]
* 127715535: 5S ribosomal RNA [K01981]
* 127715539: 5S ribosomal RNA [K01981]
* 127715542: 5S ribosomal RNA [K01981]
* 127715550: 5S ribosomal RNA [K01981]
* 127715557: 5S ribosomal RNA [K01981]
* 127715564: 5S ribosomal RNA [K01981]
* 127715571: 5S ribosomal RNA [K01981]
* 127715578: 5S ribosomal RNA [K01981]
* 127715584: 5S ribosomal RNA [K01981]
* 127715590: 5S ribosomal RNA [K01981]
* 127715597: 5S ribosomal RNA [K01981]
* 127715605: 5S ribosomal RNA [K01981]
* 127715609: 5S ribosomal RNA [K01981]
* 127715613: 5S ribosomal RNA [K01981]
* 127715618: 5S ribosomal RNA [K01981]
* 127715624: 5S ribosomal RNA [K01981]
* 127715625: 5S ribosomal RNA [K01981]
* 127715631: 5S ribosomal RNA [K01981]
* 127715636: 5S ribosomal RNA [K01981]
* 127715640: 5S ribosomal RNA [K01981]
* 127715642: 5S ribosomal RNA [K01981]
* 127715644: 5S ribosomal RNA [K01981]
* 127715647: 5S ribosomal RNA [K01981]
* 127715648: 5S ribosomal RNA [K01981]
* 127715649: 5S ribosomal RNA [K01981]
* 127715650: 5S ribosomal RNA [K01981]
* 127715654: 5S ribosomal RNA [K01981]
* 127715661: 5S ribosomal RNA [K01981]
* 127715668: 5S ribosomal RNA [K01981]
* 127715674: 5S ribosomal RNA [K01981]
* 127715677: 5S ribosomal RNA [K01981]
* 127715682: 5S ribosomal RNA [K01981]
* 127715689: 5S ribosomal RNA [K01981]
* 127715698: 5S ribosomal RNA [K01981]
* 127715707: 5S ribosomal RNA [K01981]
* 127715709: 5S ribosomal RNA [K01981]
* 127715714: 5S ribosomal RNA [K01981]
* 127715719: 5S ribosomal RNA [K01981]
* 127715726: 5S ribosomal RNA [K01981]
* 127715728: 5S ribosomal RNA [K01981]
* 127715729: 5S ribosomal RNA [K01981]
* 127715732: 5S ribosomal RNA [K01981]
* 127715741: 5S ribosomal RNA [K01981]
* 127715749: 5S ribosomal RNA [K01981]
* 127715756: 5S ribosomal RNA [K01981]
* 127715764: 5S ribosomal RNA [K01981]
* 127715772: 5S ribosomal RNA [K01981]
* 127715780: 5S ribosomal RNA [K01981]
* 127715787: 5S ribosomal RNA [K01981]
* 127715795: 5S ribosomal RNA [K01981]
* 127715803: 5S ribosomal RNA [K01981]
* 127715811: 5S ribosomal RNA [K01981]
* 127715816: 5S ribosomal RNA [K01981]
* 127715823: 5S ribosomal RNA [K01981]
* 127715832: 5S ribosomal RNA [K01981]
* 127715839: 5S ribosomal RNA [K01981]
* 127715847: 5S ribosomal RNA [K01981]
* 127715855: 5S ribosomal RNA [K01981]
* 127715863: 5S ribosomal RNA [K01981]
* 127715871: 5S ribosomal RNA [K01981]
* 127715878: 5S ribosomal RNA [K01981]
* 127715886: 5S ribosomal RNA [K01981]
* 127715895: 5S ribosomal RNA [K01981]
* 127715902: 5S ribosomal RNA [K01981]
* 127715910: 5S ribosomal RNA [K01981]
* 127715919: 5S ribosomal RNA [K01981]
* 127715927: 5S ribosomal RNA [K01981]
* 127715934: 5S ribosomal RNA [K01981]
* 127715942: 5S ribosomal RNA [K01981]
* 127715950: 5S ribosomal RNA [K01981]
* 127715957: 5S ribosomal RNA [K01981]
* 127715965: 5S ribosomal RNA [K01981]
* 127715974: 5S ribosomal RNA [K01981]
* 127715979: 5S ribosomal RNA [K01981]
* 127715986: 5S ribosomal RNA [K01981]
* 127715994: 5S ribosomal RNA [K01981]
* 127716001: 5S ribosomal RNA [K01981]
* 127716005: 5S ribosomal RNA [K01981]
* 127716008: 5S ribosomal RNA [K01981]
* 127716013: 5S ribosomal RNA [K01981]
* 127716017: 5S ribosomal RNA [K01981]
* 127716020: 5S ribosomal RNA [K01981]
* 127716028: 5S ribosomal RNA [K01981]
* 127716039: 5S ribosomal RNA [K01981]
* 127716050: 5S ribosomal RNA [K01981]
* 127716061: 5S ribosomal RNA [K01981]
* 127716065: 5S ribosomal RNA [K01981]
* 127716073: 5S ribosomal RNA [K01981]
* 127716081: 5S ribosomal RNA [K01981]
* 127716087: 5S ribosomal RNA [K01981]
* 127716093: 5S ribosomal RNA [K01981]
* 127716098: 5S ribosomal RNA [K01981]
* 127716105: 5S ribosomal RNA [K01981]
* 127716114: 5S ribosomal RNA [K01981]
* 127716122: 5S ribosomal RNA [K01981]
* 127716126: 5S ribosomal RNA [K01981]
* 127716127: 5S ribosomal RNA [K01981]
* 127716131: 5S ribosomal RNA [K01981]
* 127716133: 5S ribosomal RNA [K01981]
* 127716138: 5S ribosomal RNA [K01981]
* 127716140: 5S ribosomal RNA [K01981]
* 127716147: 5S ribosomal RNA [K01981]
* 127716151: 5S ribosomal RNA [K01981]
* 127716160: 5S ribosomal RNA [K01981]
* 127716165: 5S ribosomal RNA [K01981]
* 127716170: 5S ribosomal RNA [K01981]
* 127716174: 5S ribosomal RNA [K01981]
* 127716179: 5S ribosomal RNA [K01981]
* 127716186: 5S ribosomal RNA [K01981]
* 127716193: 5S ribosomal RNA [K01981]
* 127716201: 5S ribosomal RNA [K01981]
* 127716210: 5S ribosomal RNA [K01981]
* 127716219: 5S ribosomal RNA [K01981]
* 127716225: 5S ribosomal RNA [K01981]
* 127716234: 5S ribosomal RNA [K01981]
* 127716235: 5S ribosomal RNA [K01981]
* 127716237: 5S ribosomal RNA [K01981]
* 127716242: 5S ribosomal RNA [K01981]
* 127716248: 5S ribosomal RNA [K01981]
* 127716250: 5S ribosomal RNA [K01981]
* 127716251: 5S ribosomal RNA [K01981]
* 127716254: 5S ribosomal RNA [K01981]
* 127716257: 5S ribosomal RNA [K01981]
* 127716260: 5S ribosomal RNA [K01981]
* 127716268: 5S ribosomal RNA [K01981]
* 127716275: 5S ribosomal RNA [K01981]
* 127716280: 5S ribosomal RNA [K01981]
* 127716288: 5S ribosomal RNA [K01981]
* 127716292: 5S ribosomal RNA [K01981]
* 127716299: 5S ribosomal RNA [K01981]
* 127716302: 5S ribosomal RNA [K01981]
* 127716305: 5S ribosomal RNA [K01981]
* 127716312: 5S ribosomal RNA [K01981]
* 127716320: 5S ribosomal RNA [K01981]
* 127716327: 5S ribosomal RNA [K01981]
* 127716333: 5S ribosomal RNA [K01981]
* 127716339: 5S ribosomal RNA [K01981]
* 127716343: 5S ribosomal RNA [K01981]
* 127716350: 5S ribosomal RNA [K01981]
* 127716355: 5S ribosomal RNA [K01981]
* 127716357: 5S ribosomal RNA [K01981]
* 127716361: 5S ribosomal RNA [K01981]
* 127716367: 5S ribosomal RNA [K01981]
* 127716374: 5S ribosomal RNA [K01981]
* 127716380: 5S ribosomal RNA [K01981]
* 127716386: 5S ribosomal RNA [K01981]
* 127716391: 5S ribosomal RNA [K01981]
* 127716395: 5S ribosomal RNA [K01981]
* 127716402: 5S ribosomal RNA [K01981]
* 127716406: 5S ribosomal RNA [K01981]
* 127716410: 5S ribosomal RNA [K01981]
* 127716416: 5S ribosomal RNA [K01981]
* 127716426: 5S ribosomal RNA [K01981]
* 127716433: 5S ribosomal RNA [K01981]
* 127716438: 5S ribosomal RNA [K01981]
* 127716443: 5S ribosomal RNA [K01981]
* 127716447: 5S ribosomal RNA [K01981]
* 127716449: 5S ribosomal RNA [K01981]
* 127716452: 5S ribosomal RNA [K01981]
* 127716455: 5S ribosomal RNA [K01981]
* 127716460: 5S ribosomal RNA [K01981]
* 127716467: 5S ribosomal RNA [K01981]
* 127716471: 5S ribosomal RNA [K01981]
* 127716476: 5S ribosomal RNA [K01981]
* 127716482: 5S ribosomal RNA [K01981]
* 127716489: 5S ribosomal RNA [K01981]
* 127716494: 5S ribosomal RNA [K01981]
* 127716497: 5S ribosomal RNA [K01981]
* 127716502: 5S ribosomal RNA [K01981]
* 127716505: 5S ribosomal RNA [K01981]
* 127716512: 5S ribosomal RNA [K01981]
* 127716521: 5S ribosomal RNA [K01981]
* 127716531: 5S ribosomal RNA [K01981]
* 127716539: 5S ribosomal RNA [K01981]
* 127716544: 5S ribosomal RNA [K01981]
* 127716549: 5S ribosomal RNA [K01981]
* 127716553: 5S ribosomal RNA [K01981]
* 127716560: 5S ribosomal RNA [K01981]
* 127716567: 5S ribosomal RNA [K01981]
* 127716568: 5S ribosomal RNA [K01981]
* 127716574: 5S ribosomal RNA [K01981]
* 127716579: 5S ribosomal RNA [K01981]
* 127716585: 5S ribosomal RNA [K01981]
* 127716591: 5S ribosomal RNA [K01981]
* 127716593: 5S ribosomal RNA [K01981]
* 127716597: 5S ribosomal RNA [K01981]
* 127716602: 5S ribosomal RNA [K01981]
* 127716607: 5S ribosomal RNA [K01981]
* 127716612: 5S ribosomal RNA [K01981]
* 127716617: 5S ribosomal RNA [K01981]
* 127716623: 5S ribosomal RNA [K01981]
* 127716629: 5S ribosomal RNA [K01981]
* 127716638: 5S ribosomal RNA [K01981]
* 127716647: 5S ribosomal RNA [K01981]
* 127716650: 5S ribosomal RNA [K01981]
* 127716668: 5S ribosomal RNA [K01981]
* 127716686: 5S ribosomal RNA [K01981]
* 127716741: 5S ribosomal RNA [K01981]
* 127716851: 5S ribosomal RNA [K01981]
* 127716862: 5S ribosomal RNA [K01981]
* 127716873: 5S ribosomal RNA [K01981]
* 127716884: 5S ribosomal RNA [K01981]
* 127716896: 5S ribosomal RNA [K01981]
* 127716907: 5S ribosomal RNA [K01981]
* 127716918: 5S ribosomal RNA [K01981]
* 127716929: 5S ribosomal RNA [K01981]
* 127716940: 5S ribosomal RNA [K01981]
* 127716951: 5S ribosomal RNA [K01981]
* 127716962: 5S ribosomal RNA [K01981]
* 127727262: 5S ribosomal RNA [K01981]
* 127727263: 5S ribosomal RNA [K01981]
* 127727264: 5S ribosomal RNA [K01981]
* 127727265: 5S ribosomal RNA [K01981]
* 127727266: 5S ribosomal RNA [K01981]
* 127727267: 5S ribosomal RNA [K01981]
* 127727268: 5S ribosomal RNA [K01981]
* 127727269: 5S ribosomal RNA [K01981]
* 127727270: 5S ribosomal RNA [K01981]
* 127727271: 5S ribosomal RNA [K01981]
* 127727272: 5S ribosomal RNA [K01981]
* 127727273: 5S ribosomal RNA [K01981]
* 127727274: 5S ribosomal RNA [K01981]
* 127727275: 5S ribosomal RNA [K01981]
* 127727276: 5S ribosomal RNA [K01981]
* 127727277: 5S ribosomal RNA [K01981]
* 127727279: 5S ribosomal RNA [K01981]
* 127727280: 5S ribosomal RNA [K01981]
* 127727281: 5S ribosomal RNA [K01981]
* 127727282: 5S ribosomal RNA [K01981]
* 127727283: 5S ribosomal RNA [K01981]
* 127727285: 5S ribosomal RNA [K01981]
* 127736256: 5S ribosomal RNA [K01981]
* 127736257: small nucleolar RNA U3 [K14483]
* 127736258: small nucleolar RNA U3 [K14483]
* 127736259: small nucleolar RNA U3 [K14483]
* 127736260: small nucleolar RNA U3 [K14483]
* 127736261: small nucleolar RNA U3 [K14483]
* 127736262: small nucleolar RNA U3 [K14483]
* 127736263: small nucleolar RNA U3 [K14483]
* 127736264: small nucleolar RNA U3 [K14483]
* 127736265: small nucleolar RNA U3 [K14483]
* 127736266: small nucleolar RNA U3 [K14483]
* 127736268: small nucleolar RNA U3 [K14483]
* 127736269: small nucleolar RNA U3 [K14483]
* 127736270: small nucleolar RNA U3 [K14483]
* 127736272: small nucleolar RNA U3 [K14483]
* 127736273: small nucleolar RNA U3 [K14483]
* 127736274: small nucleolar RNA U3 [K14483]
* 127736275: small nucleolar RNA U3 [K14483]
* 127736276: small nucleolar RNA U3 [K14483]
* 127736277: small nucleolar RNA U3 [K14483]
* 127736278: small nucleolar RNA U3 [K14483]
* 127736279: small nucleolar RNA U3 [K14483]
* 127736280: small nucleolar RNA U3 [K14483]
* 127736281: small nucleolar RNA U3 [K14483]
* 127736283: small nucleolar RNA U3 [K14483]
* 127736284: small nucleolar RNA U3 [K14483]
* 127736285: small nucleolar RNA U3 [K14483]
* 127736286: small nucleolar RNA U3 [K14483]
* 127736287: small nucleolar RNA U3 [K14483]
* 127736288: small nucleolar RNA U3 [K14483]
* 127736289: small nucleolar RNA U3 [K14483]
* 127736290: small nucleolar RNA U3 [K14483]
* 127736291: small nucleolar RNA U3 [K14483]
* 127736292: small nucleolar RNA U3 [K14483]
* 127736293: small nucleolar RNA U3 [K14483]
* 127736294: small nucleolar RNA U3 [K14483]
* 127736295: small nucleolar RNA U3 [K14483]
* 127736296: small nucleolar RNA U3 [K14483]
* 127736297: small nucleolar RNA U3 [K14483]
* 127736302: small nucleolar RNA U3 [K14483]
